A KEGG organism pathway
Organism: Oxalobacter vibrioformis (Prokaryotes > Bacteria > Betaproteobacteria > Oxalobacter)
The steps and any description are KEGG's general ones. This genome's genes are matched to them by orthology.
Only part of this genome's gene assignments is listed here.

[Reaction sequence 1]
1. Pyruvate + Thiamin diphosphate => 2-(alpha-Hydroxyethyl)thiamine diphosphate. Pyruvate + Thiamin diphosphate <=> 2-(alpha-Hydroxyethyl)thiamine diphosphate + CO2 (R00014, EC 1.2.4.1). Catalysed by pyruvate dehydrogenase E1 component: aceE (NB640_05500).
2. 2-(alpha-Hydroxyethyl)thiamine diphosphate + Enzyme N6-(lipoyl)lysine <=> [Dihydrolipoyllysine-residue acetyltransferase] S-acetyldihydrolipoyllysine + Thiamin diphosphate (R03270, EC 1.2.4.1). Catalysed by pyruvate dehydrogenase E1 component: aceE.
3. [Dihydrolipoyllysine-residue acetyltransferase] S-acetyldihydrolipoyllysine => Acetyl-CoA + Enzyme N6-(dihydrolipoyl)lysine. Acetyl-CoA + Enzyme N6-(dihydrolipoyl)lysine <=> CoA + [Dihydrolipoyllysine-residue acetyltransferase] S-acetyldihydrolipoyllysine (R02569, EC 2.3.1.12). Catalysed by pyruvate dehydrogenase E2 component (dihydrolipoyllysine-residue acetyltransferase): NB640_05495.
Alternative to steps 1-3: Pyruvate => Acetyl-CoA. Pyruvate + CoA + NAD+ <=> Acetyl-CoA + CO2 + NADH + H+ (R00209, EC 1.2.1.104). Catalysed by pyruvate dehydrogenase E1 component: aceE; dihydrolipoyl dehydrogenase: lpdA (NB640_05490), lpdA (NB640_11200); pyruvate dehydrogenase E2 component (dihydrolipoyllysine-residue acetyltransferase): NB640_05495.
4. Enzyme N6-(dihydrolipoyl)lysine <=> Enzyme N6-(lipoyl)lysine. Enzyme N6-(dihydrolipoyl)lysine + NAD+ <=> Enzyme N6-(lipoyl)lysine + NADH + H+ (R07618, EC 1.8.1.4). Catalysed by dihydrolipoyl dehydrogenase: lpdA.

[Reaction sequence 2]
1. Octanoyl-[acp] => [Lipoyl-carrier protein E2]-N6-octanoyl-L-lysine. Octanoyl-[acp] + Lipoyl-carrier protein E2 <=> [Lipoyl-carrier protein E2]-N6-octanoyl-L-lysine + Acyl-carrier protein (R12427, EC 2.3.1.181). Catalysed by lipoyl(octanoyl) transferase: lipB (NB640_06700).
2. [Lipoyl-carrier protein E2]-N6-octanoyl-L-lysine => Enzyme N6-(dihydrolipoyl)lysine. [Lipoyl-carrier protein E2]-N6-octanoyl-L-lysine + [Fe-S] cluster scaffold protein carrying a [4Fe-4S]2+ cluster + 2 S-Adenosyl-L-methionine + 2 Reduced [2Fe-2S] ferredoxin + 8 H+ <=> Enzyme N6-(dihydrolipoyl)lysine + [Fe-S] cluster scaffold protein + 2 Hydrogen sulfide + 4 Fe2+ + 2 L-Methionine + 2 5'-Deoxyadenosine + 2 Oxidized [2Fe-2S] ferredoxin (R12423, EC 2.8.1.8). Catalysed by lipoyl synthase: lipA (NB640_06705).
3. From the substrate of step 1: Octanoyl-[acp] => [Glycine cleavage system H]-N6-octanoyl-L-lysine. Octanoyl-[acp] + Glycine cleavage system H <=> [Glycine cleavage system H]-N6-octanoyl-L-lysine + Acyl-carrier protein (R12428, EC 2.3.1.181). Catalysed by lipoyl(octanoyl) transferase: lipB.
4. [Glycine cleavage system H]-N6-octanoyl-L-lysine => Dihydrolipoylprotein. [Glycine cleavage system H]-N6-octanoyl-L-lysine + [Fe-S] cluster scaffold protein carrying a [4Fe-4S]2+ cluster + 2 S-Adenosyl-L-methionine + 2 Reduced [2Fe-2S] ferredoxin + 8 H+ <=> Dihydrolipoylprotein + [Fe-S] cluster scaffold protein + 2 Hydrogen sulfide + 4 Fe2+ + 2 L-Methionine + 2 5'-Deoxyadenosine + 2 Oxidized [2Fe-2S] ferredoxin (R12424, EC 2.8.1.8). Catalysed by lipoyl synthase: lipA.

[Further reactions]
Dihydrolipoylprotein <=> Lipoylprotein. Dihydrolipoylprotein + NAD+ <=> Lipoylprotein + NADH + H+ (R03815, EC 1.8.1.4). Catalysed by dihydrolipoyl dehydrogenase: lpdA.
2-Oxoglutarate + Thiamin diphosphate => 3-Carboxy-1-hydroxypropyl-ThPP. 2-Oxoglutarate + Thiamin diphosphate <=> 3-Carboxy-1-hydroxypropyl-ThPP + CO2 (R00621, EC 1.2.4.2). Catalysed by 2-oxoglutarate dehydrogenase E1 component: NB640_11190.
3-Carboxy-1-hydroxypropyl-ThPP + Enzyme N6-(lipoyl)lysine <=> [Dihydrolipoyllysine-residue succinyltransferase] S-succinyldihydrolipoyllysine + Thiamin diphosphate (R03316, EC 1.2.4.2). Catalysed by 2-oxoglutarate dehydrogenase E1 component: NB640_11190.
[Dihydrolipoyllysine-residue succinyltransferase] S-glutaryldihydrolipoyllysine => Enzyme N6-(dihydrolipoyl)lysine + Glutaryl-CoA. Glutaryl-CoA + Enzyme N6-(dihydrolipoyl)lysine <=> CoA + [Dihydrolipoyllysine-residue succinyltransferase] S-glutaryldihydrolipoyllysine (R02571, EC 2.3.1.61). Catalysed by 2-oxoglutarate dehydrogenase E2 component (dihydrolipoamide succinyltransferase): odhB (NB640_11195).
[Dihydrolipoyllysine-residue succinyltransferase] S-succinyldihydrolipoyllysine => Succinyl-CoA + Enzyme N6-(dihydrolipoyl)lysine. Succinyl-CoA + Enzyme N6-(dihydrolipoyl)lysine <=> CoA + [Dihydrolipoyllysine-residue succinyltransferase] S-succinyldihydrolipoyllysine (R02570, EC 2.3.1.61). Catalysed by 2-oxoglutarate dehydrogenase E2 component (dihydrolipoamide succinyltransferase): odhB.

Name of this pathway: Lipoic acid metabolism - Oxalobacter vibrioformis
KEGG pathway ovb00785
Class: Metabolism > Metabolism of cofactors and vitamins

[Modules complete in this genome]
Pyruvate oxidation, pyruvate => acetyl-CoA (M00307)
Lipoic acid biosynthesis, plants and bacteria, octanoyl-ACP => dihydrolipoyl-E2/H (M00881)
